PpGpp biosynthesis in Listeria monocytogenes 10403S

Class: Purine metabolism. Proteins placed by automatic annotation (unreviewed entries).

Sub-pathway: ppGpp from GTP
Step 1 of 2: GTP diphosphokinase (EC 2.7.6.5). Genes: LMRG_01447 (A0A0H3GCU7)
  GTP + ATP = guanosine 3'-diphosphate 5'-triphosphate + AMP [RHEA:22088]

Not placed at a step:
Other members. Genes: LMRG_02066 (A0A0H3GF27), LMRG_02795 (A0A0H3GIP3)
